Phospholipid biosynthesis in Kinneretia DAIF2

Genome GCF_015624425.1 (Betaproteobacteria); 7 of 8 orthologous groups present.

- PlsC, 1-acyl-sn-glycerol-3-phosphate acyltransferase (COG0204; EC 2.3.1.51): G8A07_RS01340 (WP_195795348.1, 654 aa), G8A07_RS06730 (WP_249937339.1, 231 aa), G8A07_RS09720 (WP_195796815.1, 196 aa), G8A07_RS14555 (WP_195792763.1, 307 aa), G8A07_RS19065 (WP_195793570.1, 219 aa), G8A07_RS21815 (WP_195794055.1, 210 aa), G8A07_RS24140 (WP_195797946.1, 247 aa)
- CdsA, CDP-diglyceride synthetase (COG0575; EC 2.7.7.41): G8A07_RS19495 (WP_195793649.1, 287 aa)
- Cls, Phosphatidylserine/phosphatidylglycerophosphate/cardiolipin synthase (COG1502; EC 2.7.8.8): G8A07_RS06305 (WP_195796221.1, 415 aa), G8A07_RS10720 (WP_195796986.1, 477 aa), G8A07_RS20165 (WP_195793758.1, 178 aa), G8A07_RS20540 (WP_195797878.1, 432 aa), G8A07_RS25635 (WP_195794732.1, 482 aa)
- Psd, Phosphatidylserine decarboxylase (COG0688; EC 4.1.1.65): G8A07_RS23285 (WP_249937115.1, 287 aa), G8A07_RS26880 (WP_195794960.1, 315 aa)
- PgsA, Phosphatidylglycerophosphate synthase (COG0558; EC 2.7.8.5): G8A07_RS17180 (WP_195793234.1, 188 aa)
- PgpA, Phosphatidylglycerophosphatase A (COG1267; EC 3.1.3.27): G8A07_RS27060 (WP_249937393.1, 163 aa)
- PgpB, Membrane-associated phospholipid phosphatase (COG0671; EC 3.1.3.27): G8A07_RS14025 (WP_195792673.1, 282 aa), G8A07_RS15770 (WP_195792986.1, 388 aa)
Not found in this genome: PlsB (COG2937)
